Protein glycosylation in Streptomyces tirandamycinicus

Class: Protein modification. Proteins placed by automatic annotation (unreviewed entries).

Other members. Genes: DDW44_12200 (A0A2S1SST4)
